# Ubiquinone and other terpenoid-quinone biosynthesis - Flavobacterium crocinum
KEGG pathway fcr00130
Organism: Flavobacterium crocinum (Prokaryotes > Bacteria > Bacteroidota > Flavobacterium)
Projected from a reference pathway through KEGG orthologs, so not all of it need apply to this organism.
Class: Metabolism > Metabolism of cofactors and vitamins

Ubiquinone (UQ), also called coenzyme Q, and plastoquinone (PQ) are electron carriers in oxidative phosphorylation and photosynthesis, respectively. The quinoid nucleus of ubiquinone is derived from the shikimate pathway; 4-hydroxybenzoate is directly formed from chorismate in bacteria, while it can be formed from either chorismate or tyrosine in yeast. The following biosynthesis of terpenoid moiety involves reactions of prenylation, decarboxylation, and three hydroxylations alternating with three methylations. The order of these reactions are somewhat different between bacteria and yeast. Phylloquinone (vitamin K1), menaquinone (vitamin K2), and tocopherol (vitamin E) are fat-soluble vitamins. Phylloquinone is a compound present in all photosynthetic plants serving as a cofactor for photosystem I-mediated electron transport. Menaquinone is an obligatory component of the electron-transfer pathway in bacteria.

## Menaquinone biosynthesis, chorismate (+ polyprenyl-PP) => menaquinol (module M00116, partly present)
(1) Chorismate <=> Isochorismate (R01717, EC 5.4.4.2). Catalysed by isochorismate synthase: HYN56_23090.
(2) Isochorismate => 2-Succinyl-5-enolpyruvyl-6-hydroxy-3-cyclohexene-1-carboxylate. Isochorismate + 2-Oxoglutarate <=> 2-Succinyl-5-enolpyruvyl-6-hydroxy-3-cyclohexene-1-carboxylate + CO2 (R08165, EC 2.2.1.9). Catalysed by 2-succinyl-5-enolpyruvyl-6-hydroxy-3-cyclohexene-1-carboxylate synthase: HYN56_17890.
(3) 2-Succinyl-5-enolpyruvyl-6-hydroxy-3-cyclohexene-1-carboxylate => (1R,6R)-6-Hydroxy-2-succinylcyclohexa-2,4-diene-1-carboxylate. Reaction R08166. No gene is listed for this step.
(4) (1R,6R)-6-Hydroxy-2-succinylcyclohexa-2,4-diene-1-carboxylate => 2-Succinylbenzoate. 2-Succinylbenzoate + H2O <=> (1R,6R)-6-Hydroxy-2-succinylcyclohexa-2,4-diene-1-carboxylate (R04031, EC 4.2.1.113). Catalysed by o-succinylbenzoate synthase: HYN56_17920.
(5) 2-Succinylbenzoate => 2-Succinylbenzoyl-CoA. ATP + 2-Succinylbenzoate + CoA <=> AMP + Diphosphate + 2-Succinylbenzoyl-CoA (R04030, EC 6.2.1.26). Catalysed by o-succinylbenzoate---CoA ligase: HYN56_23465.
(6) 2-Succinylbenzoyl-CoA <=> 1,4-Dihydroxy-2-naphthoyl-CoA. 2-Succinylbenzoyl-CoA <=> 1,4-Dihydroxy-2-naphthoyl-CoA + H2O (R07263, EC 4.1.3.36). Catalysed by naphthoate synthase: HYN56_17900.
(7) 1,4-Dihydroxy-2-naphthoyl-CoA => 1,4-Dihydroxy-2-naphthoate. 1,4-Dihydroxy-2-naphthoyl-CoA + H2O <=> 1,4-Dihydroxy-2-naphthoate + CoA (R07262, EC 3.1.2.28). Catalysed by 1,4-dihydroxy-2-naphthoyl-CoA hydrolase: HYN56_23095.
(8) 1,4-Dihydroxy-2-naphthoate + all-trans-Polyprenyl diphosphate => Demethylmenaquinol. all-trans-Polyprenyl diphosphate + 1,4-Dihydroxy-2-naphthoate <=> Demethylmenaquinol + Diphosphate + CO2 (R10757, EC 2.5.1.74). Catalysed by 1,4-dihydroxy-2-naphthoate polyprenyltransferase: menA (HYN56_17905).
(9) Demethylmenaquinol => Menaquinol. Demethylmenaquinol + S-Adenosyl-L-methionine <=> Menaquinol + S-Adenosyl-L-homocysteine (R09736, EC 2.1.1.163). Catalysed by demethylmenaquinone methyltransferase / 2-methoxy-6-polyprenyl-1,4-benzoquinol methylase: HYN56_07610.

## Further reactions
2-Methoxy-6-all-trans-polyprenyl-1,4-benzoquinol => 5-Methoxy-2-methyl-3-(all-trans-polyprenyl)benzene-1,4-diol. S-Adenosyl-L-methionine + 2-Methoxy-6-all-trans-polyprenyl-1,4-benzoquinol <=> S-Adenosyl-L-homocysteine + 5-Methoxy-2-methyl-3-(all-trans-polyprenyl)benzene-1,4-diol (R09737, EC 2.1.1.201). Catalysed by demethylmenaquinone methyltransferase / 2-methoxy-6-polyprenyl-1,4-benzoquinol methylase: HYN56_07610.
Phylloquinone => Phylloquinol. Phylloquinone + NADH + H+ <=> Phylloquinol + NAD+ (R03816, EC 1.6.5.2). Catalysed by NAD(P)H dehydrogenase (quinone): HYN56_16270, HYN56_21825, HYN56_22930.
Menaquinone => Menaquinol. Menaquinone + H+ + NADH <=> Menaquinol + NAD+ (R02964, EC 1.6.5.2). Catalysed by NAD(P)H dehydrogenase (quinone): HYN56_16270, HYN56_21825, HYN56_22930.
3-(4-Hydroxyphenyl)pyruvate => Homogentisate. 3-(4-Hydroxyphenyl)pyruvate + Oxygen <=> Homogentisate + CO2 (R02521, EC 1.13.11.27). Catalysed by 4-hydroxyphenylpyruvate dioxygenase: hppD (HYN56_03625).
2-Polyprenyl-6-methoxy-1,4-benzoquinone + S-Adenosyl-L-methionine <=> 2-Polyprenyl-3-methyl-6-methoxy-1,4-benzoquinone + S-Adenosyl-L-homocysteine (R08774). Catalysed by demethylmenaquinone methyltransferase / 2-methoxy-6-polyprenyl-1,4-benzoquinol methylase: HYN56_07610.
